Organism: Toxostoma redivivum. Proteins placed by automatic annotation (unreviewed entries).

Sub-pathway: dimethylallyl diphosphate from isopentenyl diphosphate
Step 1 of 1: isopentenyl-diphosphate Delta-isomerase (EC 5.3.3.2). Genes: Idi1 (TOXRED_R01809, A0A7K5JEN6)
  isopentenyl diphosphate = dimethylallyl diphosphate [RHEA:23284]

Pathway: dimethylallyl diphosphate biosynthesis (isoprenoid biosynthesis) in Toxostoma redivivum.
